A KEGG organism pathway
Organism: Thermodesulfobacterium geofontis (Prokaryotes > Bacteria > Thermodesulfobacteriota > Thermodesulfobacterium)
Projected from a reference pathway through KEGG orthologs, so not all of it need apply to this organism.

## Genes
TOPB45_0427: DNA mismatch repair protein mutS [K03555]
TOPB45_0795: MutS2 protein [K07456]
TOPB45_0218: DNA mismatch repair protein mutL [K03572]
TOPB45_1033: UvrD/REP helicase [K03657; EC 5.6.2.4]
TOPB45_1355: UvrD/REP helicase [K03657; EC 5.6.2.4]
TOPB45_1417: Exodeoxyribonuclease 7 large subunit [K03601; EC 3.1.11.6]
TOPB45_1416: Exodeoxyribonuclease 7 small subunit [K03602; EC 3.1.11.6]
TOPB45_0402: single-stranded-DNA-specific exonuclease RecJ [K07462; EC 3.1.-.-]
TOPB45_0245: single-strand binding protein [K03111]
TOPB45_0433: DNA polymerase III, alpha subunit [K02337; EC 2.7.7.7]
TOPB45_1485: DNA polymerase III, beta subunit [K02338; EC 2.7.7.7]
TOPB45_0992: DNA polymerase III, subunits gamma and tau [K02343; EC 2.7.7.7]
TOPB45_1043: DNA polymerase III delta [K02340; EC 2.7.7.7]
TOPB45_0845: DNA polymerase III, delta prime subunit [K02341; EC 2.7.7.7]
TOPB45_1132: DNA ligase [K01972; EC 6.5.1.2]

This pathway is Mismatch repair - Thermodesulfobacterium geofontis.
KEGG pathway top03430
Class: Genetic Information Processing > Replication and repair
